# Migut.H00466 targets

Organism: Mimulus guttatus
Source: PlantRegMap
Method: promoter scan with the factor's binding motif, no further support

Genes with the motif in their promoter (656):
Migut.A00003, Migut.A00004, Migut.A00068, Migut.A00093, Migut.A00211, Migut.A00212, Migut.A00284, Migut.A00290, Migut.A00398, Migut.A00435, Migut.A00448, Migut.A00496, Migut.A00556, Migut.A00600, Migut.A00638, Migut.A00691, Migut.A00777, Migut.A00830, Migut.A00848, Migut.A00876, Migut.A00911, Migut.A00938, Migut.A01046, Migut.A01172, Migut.A01174,
Migut.B00031, Migut.B00073, Migut.B00105, Migut.B00208, Migut.B00234, Migut.B00305, Migut.B00322, Migut.B00392, Migut.B00460, Migut.B00473, Migut.B00504, Migut.B00505, Migut.B00514, Migut.B00524, Migut.B00543, Migut.B00612, Migut.B00616, Migut.B00650, Migut.B00682, Migut.B00738, Migut.B00744, Migut.B00751, Migut.B00769, Migut.B00779, Migut.B00786,
Migut.B00818, Migut.B00893, Migut.B00960, Migut.B00974, Migut.B01088, Migut.B01121, Migut.B01138, Migut.B01246, Migut.B01247, Migut.B01297, Migut.B01362, Migut.B01365, Migut.B01379, Migut.B01475, Migut.B01501, Migut.B01517, Migut.B01529, Migut.B01588, Migut.B01638, Migut.B01685, Migut.B01707, Migut.B01849, Migut.B01893, Migut.C00016, Migut.C00040,
Migut.C00069, Migut.C00142, Migut.C00144, Migut.C00205, Migut.C00212, Migut.C00218, Migut.C00275, Migut.C00376, Migut.C00407, Migut.C00456, Migut.C00513, Migut.C00515, Migut.C00530, Migut.C00537, Migut.C00563, Migut.C00611, Migut.C00667, Migut.C00706, Migut.C00713, Migut.C00734, Migut.C00741, Migut.C00766, Migut.C00767, Migut.C00844, Migut.C00900,
Migut.C00925, Migut.C00936, Migut.C00989, Migut.C01023, Migut.C01068, Migut.C01159, Migut.C01169, Migut.C01191, Migut.C01213, Migut.C01215, Migut.C01269, Migut.C01308, Migut.D00054, Migut.D00131, Migut.D00143, Migut.D00150, Migut.D00152, Migut.D00163, Migut.D00168, Migut.D00171, Migut.D00249, Migut.D00274, Migut.D00275, Migut.D00302, Migut.D00432,
Migut.D00544, Migut.D00574, Migut.D00611, Migut.D00652, Migut.D00673, Migut.D00688, Migut.D00788, Migut.D00792, Migut.D00802, Migut.D00843, Migut.D00964, Migut.D00968, Migut.D00989, Migut.D01026, Migut.D01304, Migut.D01460, Migut.D01493, Migut.D01547, Migut.D01559, Migut.D01637, Migut.D01656, Migut.D01730, Migut.D01750, Migut.D01816, Migut.D01840,
Migut.D02152, Migut.D02178, Migut.D02180, Migut.D02199, Migut.D02207, Migut.D02230, Migut.D02376, Migut.D02494, Migut.D02533, Migut.D02559, Migut.D02592, Migut.E00191, Migut.E00192, Migut.E00227, Migut.E00233, Migut.E00259, Migut.E00277, Migut.E00332, Migut.E00360, Migut.E00409, Migut.E00438, Migut.E00449, Migut.E00453, Migut.E00467, Migut.E00508,
Migut.E00577, Migut.E00586, Migut.E00609, Migut.E00622, Migut.E00626, Migut.E00675, Migut.E00681, Migut.E00721, Migut.E00780, Migut.E00811, Migut.E00870, Migut.E00871, Migut.E00875, Migut.E00927, Migut.E01005, Migut.E01073, Migut.E01084, Migut.E01088, Migut.E01104, Migut.E01107, Migut.E01116, Migut.E01233, Migut.E01282, Migut.E01342, Migut.E01351,
Migut.E01488, Migut.E01550, Migut.E01737, Migut.E01738, Migut.E01768, Migut.F00012, Migut.F00068, Migut.F00203, Migut.F00210, Migut.F00298, Migut.F00351, Migut.F00377, Migut.F00435, Migut.F00498, Migut.F00540, Migut.F00654, Migut.F00673, Migut.F00674, Migut.F00684, Migut.F00703, Migut.F00767, Migut.F00785, Migut.F00806, Migut.F00827, Migut.F00832,
Migut.F00846, Migut.F00886, Migut.F00921, Migut.F00922, Migut.F00933, Migut.F00946, Migut.F00983, Migut.F00994, Migut.F01011, Migut.F01015, Migut.F01016, Migut.F01024, Migut.F01148, Migut.F01239, Migut.F01366, Migut.F01438, Migut.F01444, Migut.F01553, Migut.F01583, Migut.F01588, Migut.F01612, Migut.F01685, Migut.F01712, Migut.F01764, Migut.F01806,
Migut.F01807, Migut.F01818, Migut.F01855, Migut.F01869, Migut.F01951, Migut.F01960, Migut.F02028, Migut.F02031, Migut.F02036, Migut.F02051, Migut.F02081, Migut.F02092, Migut.F02096, Migut.G00027, Migut.G00057, Migut.G00058, Migut.G00083, Migut.G00110, Migut.G00127, Migut.G00161, Migut.G00178, Migut.G00199, Migut.G00211, Migut.G00212, Migut.G00312,
Migut.G00388, Migut.G00401, Migut.G00438, Migut.G00451, Migut.G00478, Migut.G00560, Migut.G00625, Migut.G00716, Migut.G00722, Migut.G00760, Migut.G00769, Migut.G00773, Migut.G01068, Migut.G01082, Migut.G01099, Migut.G01113, Migut.G01174, Migut.G01281, Migut.G01312, Migut.G01320, Migut.G01345, Migut.H00019, Migut.H00041, Migut.H00075, Migut.H00149,
Migut.H00197, Migut.H00305, Migut.H00402, Migut.H00403, Migut.H00406, Migut.H00453, Migut.H00537, Migut.H00582, Migut.H00664, Migut.H00678, Migut.H00728, Migut.H00735, Migut.H00791, Migut.H00838, Migut.H01157, Migut.H01161, Migut.H01174, Migut.H01180, Migut.H01211, Migut.H01215, Migut.H01225, Migut.H01248, Migut.H01274, Migut.H01333, Migut.H01334,
Migut.H01470, Migut.H01476, Migut.H01504, Migut.H01530, Migut.H01535, Migut.H01584, Migut.H01589, Migut.H01606, Migut.H01607, Migut.H01610, Migut.H01613, Migut.H01619, Migut.H01718, Migut.H01733, Migut.H01749, Migut.H01779, Migut.H01845, Migut.H01846, Migut.H01861, Migut.H01865, Migut.H01909, Migut.H01918, Migut.H01925, Migut.H01991, Migut.H01994,
Migut.H01999, Migut.H02011, Migut.H02022, Migut.H02146, Migut.H02154, Migut.H02233, Migut.H02262, Migut.H02517, Migut.I00016, Migut.I00020, Migut.I00070, Migut.I00102, Migut.I00150, Migut.I00167, Migut.I00281, Migut.I00282, Migut.I00287, Migut.I00295, Migut.I00390, Migut.I00501, Migut.I00565, Migut.I00598, Migut.I00620, Migut.I00633, Migut.I00644,
Migut.I00757, Migut.I00760, Migut.I00792, Migut.I00812, Migut.I00844, Migut.I00864, Migut.I00939, Migut.I00941, Migut.I00992, Migut.I01000, Migut.I01003, Migut.I01019, Migut.I01072, Migut.I01152, Migut.J00022, Migut.J00029, Migut.J00056, Migut.J00169, Migut.J00175, Migut.J00212, Migut.J00219, Migut.J00329, Migut.J00390, Migut.J00397, Migut.J00398,
Migut.J00490, Migut.J00497, Migut.J00499, Migut.J00746, Migut.J00801, Migut.J00860, Migut.J00874, Migut.J00892, Migut.J00940, Migut.J01020, Migut.J01037, Migut.J01132, Migut.J01288, Migut.J01402, Migut.J01410, Migut.J01433, Migut.J01473, Migut.J01499, Migut.J01515, Migut.J01556, Migut.J01569, Migut.J01655, Migut.J01681, Migut.J01682, Migut.J01796,
Migut.J01824, Migut.J01845, Migut.J01887, Migut.K00056, Migut.K00074, Migut.K00075, Migut.K00093, Migut.K00113, Migut.K00150, Migut.K00171, Migut.K00177, Migut.K00223, Migut.K00306, Migut.K00317, Migut.K00408, Migut.K00414, Migut.K00415, Migut.K00434, Migut.K00456, Migut.K00459, Migut.K00470, Migut.K00472, Migut.K00487, Migut.K00490, Migut.K00517,
Migut.K00522, Migut.K00542, Migut.K00550, Migut.K00570, Migut.K00587, Migut.K00696, Migut.K00732, Migut.K00775, Migut.K00794, Migut.K00795, Migut.K00875, Migut.K00878, Migut.K00961, Migut.K01020, Migut.K01037, Migut.K01065, Migut.K01206, Migut.K01259, Migut.K01279, Migut.K01280, Migut.K01281, Migut.K01291, Migut.K01322, Migut.K01360, Migut.K01392,
Migut.L00060, Migut.L00120, Migut.L00133, Migut.L00142, Migut.L00210, Migut.L00297, Migut.L00299, Migut.L00300, Migut.L00399, Migut.L00420, Migut.L00440, Migut.L00511, Migut.L00519, Migut.L00604, Migut.L00757, Migut.L00777, Migut.L00816, Migut.L00929, Migut.L00946, Migut.L00954, Migut.L00977, Migut.L01049, Migut.L01052, Migut.L01079, Migut.L01098,
Migut.L01139, Migut.L01168, Migut.L01211, Migut.L01239, Migut.L01240, Migut.L01252, Migut.L01257, Migut.L01290, Migut.L01291, Migut.L01292, Migut.L01310, Migut.L01311, Migut.L01374, Migut.L01529, Migut.L01544, Migut.L01581, Migut.L01643, Migut.L01696, Migut.L01700, Migut.L01701, Migut.L01750, Migut.L01867, Migut.L01880, Migut.M00001, Migut.M00004,
Migut.M00046, Migut.M00068, Migut.M00081, Migut.M00082, Migut.M00111, Migut.M00139, Migut.M00185, Migut.M00197, Migut.M00221, Migut.M00224, Migut.M00260, Migut.M00308, Migut.M00328, Migut.M00378, Migut.M00384, Migut.M00413, Migut.M00509, Migut.M00548, Migut.M00780, Migut.M00826, Migut.M00969, Migut.M00990, Migut.M01010, Migut.M01019, Migut.M01047,
Migut.M01225, Migut.M01268, Migut.M01314, Migut.M01315, Migut.M01337, Migut.M01371, Migut.M01446, Migut.M01461, Migut.M01527, Migut.M01581, Migut.M01605, Migut.M01619, Migut.M01670, Migut.M01721, Migut.M01794, Migut.M01828, Migut.M01903, Migut.M01912, Migut.M01957, Migut.N00113, Migut.N00130, Migut.N00159, Migut.N00187, Migut.N00216, Migut.N00231,
Migut.N00232, Migut.N00347, Migut.N00359, Migut.N00437, Migut.N00508, Migut.N00574, Migut.N00630, Migut.N00754, Migut.N00814, Migut.N00842, Migut.N00856, Migut.N00909, Migut.N00984, Migut.N01059, Migut.N01061, Migut.N01075, Migut.N01081, Migut.N01129, Migut.N01130, Migut.N01168, Migut.N01198, Migut.N01199, Migut.N01205, Migut.N01234, Migut.N01258,
Migut.N01375, Migut.N01448, Migut.N01495, Migut.N01588, Migut.N01592, Migut.N01603, Migut.N01630, Migut.N01659, Migut.N01661, Migut.N01677, Migut.N01803, Migut.N01804, Migut.N01810, Migut.N01846, Migut.N01856, Migut.N01869, Migut.N01874, Migut.N01889, Migut.N01909, Migut.N02054, Migut.N02087, Migut.N02204, Migut.N02234, Migut.N02249, Migut.N02267,
Migut.N02276, Migut.N02293, Migut.N02308, Migut.N02403, Migut.N02449, Migut.N02488, Migut.N02498, Migut.N02540, Migut.N02684, Migut.N02716, Migut.N02774, Migut.N02874, Migut.N02884, Migut.N02933, Migut.N02994, Migut.N03087, Migut.N03152, Migut.N03171, Migut.N03237, Migut.N03316, Migut.O00188, Migut.O00200, Migut.O00259, Migut.O00305, Migut.O00430,
Migut.O00593, Migut.O00609, Migut.O00610, Migut.O00659, Migut.O00720, Migut.O00793
